EMBL GEMs Burkholderia gladioli ATCC 10248: Lipopolysaccharide Biosynthesis / Recycling
Organism: Burkholderia gladioli ATCC 10248
56 reactions and 36 genes.
The model file names no subsystems; reactions are grouped by the subsystem or pathway that their identifiers have in BiGG, VMH, KEGG or MetaCyc, so a group may be only a fragment of its pathway.

reaction | equation | compartment | EC | gene rule | PMID
3-deoxy -D-manno-octulosonic -acid 8-phosphate synthase | D-Arabinose 5-phosphate + H2O + Phosphoenolpyruvate → 3-Deoxy-D-manno-octulosonate 8-phosphate + Phosphate | cytosol | 2.5.1.55 | kdsA [WP_017919662_1] or WP_036054090.1 | -
3-deoxy-manno-octulosonate-8-phosphatase | H2O + 3-Deoxy-D-manno-octulosonate 8-phosphate → 3-Deoxy-D-manno-2-octulosonate + Phosphate | cytosol | 3.1.3.45 | WP_036049144.1 | -
3-deoxy-manno-octulosonate cytidylyltransferase | CTP + 3-Deoxy-D-manno-2-octulosonate → CMP-3-deoxy-D-manno-octulosonate + Diphosphate | cytosol | 2.7.7.38 | WP_036049433.1 | -
3-deoxy-D-manno-octulosonic acid transferase | CMP-3-deoxy-D-manno-octulosonate + 2,3,2'3'-Tetrakis(beta-hydroxymyristoyl)-D-glucosaminyl-1,6-beta-D-glucosamine 1,4'-bisphosphate → CMP + H+ + KDO-lipid IV(A) | cytosol | 2.4.99.12 | WP_036048019.1 | -
3-deoxy-D-manno-octulosonic acid transferase | CMP-3-deoxy-D-manno-octulosonate + KDO-lipid IV(A) → CMP + H+ + KDO(2)-lipid IV(A) | cytosol | 2.4.99.13 | WP_036048019.1 | -
Endotoxin Synthesis (lauroyl transferase) | Dodecanoyl-ACP (n-C12:0ACP) + KDO(2)-lipid IV(A) → Acyl carrier protein + KDO(2)-lipid IV(A) with laurate | cytosol | 2.3.1.241 | WP_013699705.1 | -
UDP-N-acetylglucosamine acyltransferase | (R)-3-Hydroxytetradecanoyl-[acyl-carrier protein] + UDP-N-acetyl-D-glucosamine ⇌ Acyl carrier protein + UDP-3-O-(3-hydroxytetradecanoyl)-N-acetylglucosamine | cytosol | 2.3.1.129 | lpxA [WP_013698503_1] or (acpP [WP_012735022_1] and lpxA [WP_013698503_1]) | -
UDP-3-O-acetylglucosamine deacetylase | H2O + UDP-3-O-(3-hydroxytetradecanoyl)-N-acetylglucosamine → Acetate + UDP-3-O-(3-hydroxytetradecanoyl)-D-glucosamine | cytosol | 3.5.1.108 | lpxC [WP_025096851_1] | -
UDP-3-O-(3-hydroxymyristoyl)glucosamine acyltransferase | (R)-3-Hydroxytetradecanoyl-[acyl-carrier protein] + UDP-3-O-(3-hydroxytetradecanoyl)-D-glucosamine → Acyl carrier protein + H+ + UDP-2,3-bis(3-hydroxytetradecanoyl)glucosamine | cytosol | 2.3.1.191 | WP_036050892.1 | -
Lipid A disaccaride synthase | 2,3-Bis(3-hydroxytetradecanoyl)-beta-D-glucosaminyl 1-phosphate + UDP-2,3-bis(3-hydroxytetradecanoyl)glucosamine → H+ + Lipid A Disaccharide + UDP | cytosol | 2.4.1.182 | lpxB [WP_036050894_1] | -
Tetraacyldisaccharide 4'kinase | ATP + Lipid A Disaccharide → ADP + H+ + 2,3,2'3'-Tetrakis(beta-hydroxymyristoyl)-D-glucosaminyl-1,6-beta-D-glucosamine 1,4'-bisphosphate | cytosol | 2.7.1.130 | WP_036049436.1 | -
UDP-sugar hydrolase | H2O + UDP-2,3-bis(3-hydroxytetradecanoyl)glucosamine → 2 H+ + 2,3-Bis(3-hydroxytetradecanoyl)-beta-D-glucosaminyl 1-phosphate + UMP | cytosol | 3.6.1.54 | JKG63_RS12700 [WP_036039898_1] or WP_036049847.1 | -
Endotoxin Synthesis (myristoyl transferase) | KDO(2)-lipid IV(A) with laurate + Myristoyl-ACP (n-C14:0ACP) → Acyl carrier protein + KDO(2)-lipid (A) | cytosol | 2.3.1.243 | - | -
Heptosyltransferase I (LPS core synthesis) | ADP-L-glycero-D-manno-heptose + KDO(2)-lipid (A) → ADP + H+ + Heptosyl-kdo2-lipidA | cytosol | 2.4 | WP_080742154.1 | -
Heptosyltransferase II (LPS core synthesis) | ADP-L-glycero-D-manno-heptose + Heptosyl-kdo2-lipidA → ADP + H+ + Heptosyl-heptosyl-kdo2-lipidA | cytosol | 2 | waaF [WP_013699251_1] | -
Glucosyltransferase (LPS core synthesis) (glucosyl-(1->4Hep1)-heptosyl-(1->3)-heptosyl-(1->5)-kdo2-lipidA) | Heptosyl-heptosyl-kdo2-lipidA + UDPglucose → H+ + UDP + Glucosyl-heptosyl-heptosyl-kdo2-lipidA | cytosol | - | WP_025096515.1 | -
Heptosyltransferase (LPS core synthesis) (heptosyl-(1->3Hep2)-glucosyl-(1->4Hep1)-heptosyl-(1->3)-heptosyl-(1->5)-kdo2-lipidA) | ADP-L-glycero-D-manno-heptose + Glucosyl-heptosyl-heptosyl-kdo2-lipidA → ADP + H+ + Heptosyl-glucosyl-heptosyl-heptosyl-kdo2-lipidA | cytosol | - | WP_036049702.1 | -
Geobacter metallireucens modelified lipid A transport via ABC system (periplasm) | ATP [cytosol] + H2O [cytosol] + Heptosyl-glucosyl-heptosyl-heptosyl-kdo2-lipidA [cytosol] → ADP [cytosol] + H+ [cytosol] + Phosphate [cytosol] + Heptosyl-glucosyl-heptosyl-heptosyl-kdo2-lipidA [periplasm] | several | - | WP_036051986.1 | -
4-amino-4-deoxy-L-arabinotransferase (LPS lipid A modification, periplasmic face of membrane)) | Undecaprenyl phosphate-4-amino-4-deoxy-L-arabinose + Heptosyl-glucosyl-heptosyl-heptosyl-kdo2-lipidA → Undecaprenyl phosphate + 4-Amino-4-deoxy-L-arabinose modified core oligosaccharide lipid A (G. metallireducens, variant 1) | periplasm | - | WP_036051282.1 | -
G. metallireducens core lipid A transport via ABC system (periplasm to extracellular) | ATP [cytosol] + H2O [cytosol] + 4-Amino-4-deoxy-L-arabinose modified core oligosaccharide lipid A (G. metallireducens, variant 1) [periplasm] → ADP [cytosol] + H+ [cytosol] + Phosphate [cytosol] + 4-Amino-4-deoxy-L-arabinose modified core oligosaccharide lipid A (G. metallireducens, variant 1) [extracellular space] | several | - | - | -
Undecaprenyl phosphate transport (cytoplasm to periplasm) | Undecaprenyl phosphate [periplasm] → Undecaprenyl phosphate [cytosol] | several | - | - | -
Undecaprenyl phosphate-L-Ara4FN transferase | Undecaprenyl phosphate + Uridine 5''-diphospho-{beta}-4-deoxy-4-formamido-L-arabinose → Undecaprenyl phosphate-4-amino-4-formyl-L-arabinose + UDP | cytosol | - | WP_036041083.1 | -
Undecaprenyl phosphate-L-Ara4FN formylase | H2O + Undecaprenyl phosphate-4-amino-4-formyl-L-arabinose → Formate + Undecaprenyl phosphate-4-amino-4-deoxy-L-arabinose | cytosol | - | WP_036051280.1 | -
Transport (cytoplasm to periplasm) | Undecaprenyl phosphate-4-amino-4-deoxy-L-arabinose [cytosol] → Undecaprenyl phosphate-4-amino-4-deoxy-L-arabinose [periplasm] | several | - | - | -
LPS heptose kinase I (LPS core synthesis) | ATP + Heptosyl-heptosyl-kdo2-lipidA → ADP + H+ + Phospho-heptosyl-heptosyl-kdo2-lipidA | cytosol | - | - | -
Heptosyltransferase III (LPS core synthesis) | ADP-L-glycero-D-manno-heptose + Phospho-heptosyl-heptosyl-kdo2-lipidA → ADP + H+ + Heptosyl-phospho-heptosyl-heptosyl-kdo2-lipidA | cytosol | - | WP_052409067.1 | -
LPS heptose kinase II (LPS core synthesis) | ATP + Heptosyl-phospho-heptosyl-heptosyl-kdo2-lipidA → ADP + H+ + Phospho-heptosyl-phospho-heptosyl-heptosyl-kdo2-lipidA | cytosol | - | - | -
3-deoxy-D-manno-octulosonic acid transferase III (LPS core biosynthesis) | CMP-3-deoxy-D-manno-octulosonate + Phospho-heptosyl-phospho-heptosyl-heptosyl-kdo2-lipidA → CMP + H+ + Kdo-phospho-heptosyl-phospho-heptosyl-heptosyl-kdo2-lipidA | cytosol | - | - | -
Rhamnosyltransferase I (LPS core biosynthesis) | DTDP-L-rhamnose + Kdo-phospho-heptosyl-phospho-heptosyl-heptosyl-kdo2-lipidA → DTDP + H+ + Inner core oligosaccharide lipid A (E coli) | cytosol | - | - | -
Glucosyltransferase I (LPS core synthesis) | Inner core oligosaccharide lipid A (E coli) + UDPglucose → Glucosyl-inner core oligosaccharide lipid A + H+ + UDP | cytosol | - | JKG63_RS20685 [WP_017919993_1] | -
Galactosyltransferase I (LPS core synthesis) | Glucosyl-inner core oligosaccharide lipid A + UDPglucose → Galactosyl-glucosyl-inner core oligosaccharide lipid A + H+ + UDP | cytosol | - | - | -
Glucosyltransferase II (LPS core synthesis) | Galactosyl-glucosyl-inner core oligosaccharide lipid A + UDPglucose → Glucosyl-galactosyl-glucosyl-inner core oligosaccharide lipid A + H+ + UDP | cytosol | - | - | -
Glucosyltransferase III (LPS core synthesis) | Glucosyl-galactosyl-glucosyl-inner core oligosaccharide lipid A + UDPglucose → Glucosyl-glucosyl-galactosyl-glucosyl-inner core oligosaccharide lipid A + H+ + UDP | cytosol | - | WP_025100114.1 | -
Heptosyltransferase IV (LPS core synthesis) | ADP-L-glycero-D-manno-heptose + Glucosyl-glucosyl-galactosyl-glucosyl-inner core oligosaccharide lipid A → ADP + Core oligosaccharide lipid A + H+ | cytosol | 2.4.1.56 | - | -
Core oligosaccharide lipid A transport via ABC system (periplasm) | ATP [cytosol] + Core oligosaccharide lipid A [cytosol] + H2O [cytosol] → ADP [cytosol] + H+ [cytosol] + Phosphate [cytosol] + Core oligosaccharide lipid A [periplasm] | several | - | msbA [WP_025096514_1] | -
Core oligosaccharide lipid A transport via vector (periplasm to extracellular) | Core oligosaccharide lipid A [periplasm] → Core oligosaccharide lipid A [extracellular space] | several | - | - | -
O16 anitgen (x4) ligase (periplasm) | Core oligosaccharide lipid A + (O16 antigen)x4 undecaprenyl diphosphate → H+ + (O16 antigen)x4 core oligosaccharide lipid A + Undecaprenyl diphosphate | periplasm | - | - | -
O16 antigen (x4) core oligosaccharide lipid A transport (periplasm to extracellular) | (O16 antigen)x4 core oligosaccharide lipid A [periplasm] → (O16 antigen)x4 core oligosaccharide lipid A [extracellular space] | several | - | - | -
Lipid A transport via ABC system (periplasm) | ATP [cytosol] + H2O [cytosol] + KDO(2)-lipid (A) [cytosol] → ADP [cytosol] + H+ [cytosol] + Phosphate [cytosol] + KDO(2)-lipid (A) [periplasm] | several | - | msbA [WP_025096514_1] or WP_036051986.1 | -
Lipid A transport via vector (periplasm to extracellular) | KDO(2)-lipid (A) [periplasm] → KDO(2)-lipid (A) [extracellular space] | several | - | - | -
Rhamanosyl-N-acetylglucosamyl-undecaprenyl diphosphate O-acetyltransferase (LPS O16 antigen biosynthesis) | Acetyl-CoA + Rhamanosyl-N-acetylglucosamyl-undecaprenyl diphosphate → O-acetyl-rhamanosyl-N-acetylglucosamyl-undecaprenyl diphosphate + CoA | cytosol | - | WP_036056023.1 | -
Glucosyltransferase I (LPS O16 antigen biosynthesis) | O-acetyl-rhamanosyl-N-acetylglucosamyl-undecaprenyl diphosphate + UDPglucose → Glucosyl-O-acetyl-rhamanosyl-N-acetylglucosamyl-undecaprenyl diphosphate + H+ + UDP | cytosol | - | - | -
Galactofuranosyltransferase (LPS O16 antigen biosynthesis) | Glucosyl-O-acetyl-rhamanosyl-N-acetylglucosamyl-undecaprenyl diphosphate + UDP-D-galacto-1,4-furanose → Galactofuranosyl-glucosyl-O-acetyl-rhamanosyl-N-acetylglucosamyl-undecaprenyl diphosphate + H+ + UDP | cytosol | - | - | -
Glucosyltransferase II (LPS O16 antigen biosynthesis) | Galactofuranosyl-glucosyl-O-acetyl-rhamanosyl-N-acetylglucosamyl-undecaprenyl diphosphate + UDPglucose → H+ + O16 antigen undecaprenyl diphosphate + UDP | cytosol | - | - | -
O16 antigen (flippase, cytoplasm to periplasm) | O16 antigen undecaprenyl diphosphate [cytosol] → O16 antigen undecaprenyl diphosphate [periplasm] | several | - | - | -
O16 antigen polymerase (periplasm) | 2 O16 antigen undecaprenyl diphosphate → H+ + (O16 antigen)x2 undecaprenyl diphosphate + Undecaprenyl diphosphate | periplasm | - | - | -
O16 antigen polymerase (periplasm) | (O16 antigen)x2 undecaprenyl diphosphate + O16 antigen undecaprenyl diphosphate → H+ + (O16 antigen)x3 undecaprenyl diphosphate + Undecaprenyl diphosphate | periplasm | - | - | -
O16 antigen polymerase (periplasm) | (O16 antigen)x3 undecaprenyl diphosphate + O16 antigen undecaprenyl diphosphate → H+ + (O16 antigen)x4 undecaprenyl diphosphate + Undecaprenyl diphosphate | periplasm | - | - | -
Sedoheptulose 7-phosphate isomerase | Sedoheptulose 7-phosphate → D-Glycero-D-manno-heptose 7-phosphate | cytosol | 5.3.1.28 | JKG63_RS09635 [WP_025098396_1] or JKG63_RS01235 [WP_025101380_1] | -
D-glycero-D-manno-heptose 7-phosphate kinase | ATP + D-Glycero-D-manno-heptose 7-phosphate → ADP + D-Glycero-D-manno-heptose 1,7-bisphosphate + H+ | cytosol | - | rfaE1 [WP_013697004_1] or WP_036049010.1 | -
D-glycero-D-manno-heptose 1,7-bisphosphate phosphatase | D-Glycero-D-manno-heptose 1,7-bisphosphate + H2O → D-Glycero-D-manno-heptose 1-phosphate + Phosphate | cytosol | - | - | -
D-glycero-D-manno-hepose 1-phosphate adenyltransferase | ATP + D-Glycero-D-manno-heptose 1-phosphate + H+ → ADP-D-glycero-D-manno-heptose + Diphosphate | cytosol | 2.7.7.70 | rfaE1 [WP_013697004_1] or WP_036049010.1 | -
ADP-D-glycero-D-manno-heptose epimerase | ADP-D-glycero-D-manno-heptose → ADP-L-glycero-D-manno-heptose | cytosol | 5.1.3.20 | rfaD [WP_013697005_1] | -
UDP-glucuronate C-4'' decarboxylase | NAD+ + UDP-D-glucuronate → CO2 + NADH + UDP-4-keto-pyranose | cytosol | 1.1.1.305 | JKG63_RS07435 [WP_013697626_1] or JKG63_RS11120 [WP_013698287_1] or JKG63_RS11115 [WP_017920888_1] | -
UDP-4''-ketopentose:UDP-4-amino-4-deoxy-L-arabinose aminotransferase | L-Glutamate + UDP-4-keto-pyranose ⇌ 2-Oxoglutarate + Uridine 5''-diphospho-{beta}-4-deoxy-4-amino-L-arabinose | cytosol | 2.6.1.87 | JKG63_RS11105 [WP_036051281_1] | -
UDP-L-Ara4N formyltransferase | 10-Formyltetrahydrofolate + Uridine 5''-diphospho-{beta}-4-deoxy-4-amino-L-arabinose → H+ + 5,6,7,8-Tetrahydrofolate + Uridine 5''-diphospho-{beta}-4-deoxy-4-formamido-L-arabinose | cytosol | 2.1.2.13 | JKG63_RS07435 [WP_013697626_1] or JKG63_RS11115 [WP_017920888_1] | -

Genes: rfaD, msbA, WP_013699705.1, JKG63_RS20685, WP_025100114.1, WP_025096515.1, WP_036051986.1, rfaE1, WP_036049010.1, WP_080742154.1, waaF, WP_052409067.1, WP_036049702.1, WP_036049433.1, WP_036049144.1, kdsA, WP_036054090.1, WP_036051282.1, lpxB, WP_036048019.1, WP_036056023.1, JKG63_RS09635, JKG63_RS01235, WP_036049436.1, WP_036050892.1, lpxA, acpP, JKG63_RS07435, JKG63_RS11120, JKG63_RS11115, JKG63_RS11105, lpxC, WP_036051280.1, WP_036041083.1, JKG63_RS12700, WP_036049847.1